A KEGG organism pathway
Organism: Caldicellulosiruptor changbaiensis (Prokaryotes > Bacteria > other Bacillota > Caldicellulosiruptor)
Genes are placed on KEGG's reference pathway by orthology. The organism may not use every step.

Reactions
  dTDP-glucose => dTDP-4-oxo-6-deoxy-D-glucose. dTDP-glucose <=> dTDP-4-oxo-6-deoxy-D-glucose + H2O (R06513, EC 4.2.1.46). Catalysed by dTDP-glucose 4,6-dehydratase: rfbB (ELD05_13555).
  (S)-4-Hydroxymandelate => 4-Hydroxyphenylglyoxylate. (S)-4-Hydroxymandelate + Oxygen <=> 4-Hydroxyphenylglyoxylate + Hydrogen peroxide (R06633, EC 1.1.3.46). Catalysed by 4-hydroxymandelate oxidase: ELD05_12315.

Name of this pathway: Biosynthesis of vancomycin group antibiotics - Caldicellulosiruptor changbaiensis
KEGG pathway ccha01055
Class: Metabolism > Metabolism of terpenoids and polyketides
